Target: Col5a1
Organism: Rattus norvegicus (translated from human by orthology)
Evidence: text mining, prediction, high-throughput screens or automatic expansion of pathway diagrams; not curated as such by hand
Identifier: G3V763

Text-mined or predicted regulation:
1. Sp7 induces transcription of Col5a1 [ExTRI, GEREDB; PMID 20888414]
2. Transcription factors without a cited paper, each regulates transcription of Col5a1: A0A0A0MY02, A0A8I5ZW83, A0A8I6AMA1, A6HC66, A6HL66, A6HRJ3, A6JXS1, Arnt, Clock, Erg, Foxo1, Hsf1, Kdm5b, Maff, Max, Maz, Mbd3, Mnt, Myc, Myod1, Nfyb, Nr3c1, Pgr, Runx2, Snai2, Srebf2, Tp53, Tp63, Twist1, Usf2, Zfp263, Znf143 [ReMap, DoRothEA confidence D]; A0A8I5ZMQ8, Esr1, Gata3 [PAZAR, ReMap, DoRothEA confidence B]; A6IHU9, Egr1, Foxa1, Gata2, Hnf4a, Runx1, Spi1 [PAZAR, DoRothEA confidence D]; Nr2f1, Nr2f2 [ARACNe-GTEx, ReMap, DoRothEA confidence C]; Tfap2a [ENCODE-proximal, ReMap, DoRothEA confidence D]; Tfap2c [ENCODE-proximal, PAZAR, ReMap, DoRothEA confidence B]